Pathway: Porphyrin metabolism - Thermotoga maritima MSB8
KEGG pathway tmw00860
Organism: Thermotoga maritima MSB8 (Prokaryotes > Bacteria > Thermotogota > Thermotoga)
Derived from the reference map by orthology, which does not show that the pathway is active here.
Class: Metabolism > Metabolism of cofactors and vitamins

Reactions
  L-Glutamate => L-Glutamyl-tRNA(Glu). tRNA(Glu) + L-Glutamate + ATP <=> L-Glutamyl-tRNA(Glu) + Diphosphate + AMP (R05578, EC 6.1.1.17). Catalysed by glutamyl-tRNA synthetase: THMA_1925.
  Cob(II)yrinate a,c diamide => Adenosyl cobyrinate a,c diamide. 2 ATP + 2 Cob(II)yrinate a,c diamide + [Reduced NADPH---hemoprotein reductase] <=> 2 Triphosphate + 2 Adenosyl cobyrinate a,c diamide + [Oxidized NADPH---hemoprotein reductase] (R12184, EC 2.5.1.17). Catalysed by cob(I)alamin adenosyltransferase: THMA_1496.
  Cob(I)yrinate a,c diamide => Adenosyl cobyrinate a,c diamide. Cob(I)yrinate a,c diamide + ATP <=> Adenosyl cobyrinate a,c diamide + Triphosphate (R05220, EC 2.5.1.17). Catalysed by cob(I)alamin adenosyltransferase: THMA_1496.
  Bilirubin beta-diglucuronide => D-Urobilinogen. Bilirubin beta-diglucuronide + 2 H2O + 3 Reduced acceptor <=> D-Urobilinogen + 2 D-Glucuronate + 3 Acceptor (R04979, EC 3.2.1.31). Catalysed by beta-glucuronidase: THMA_1084.
  Cob(I)alamin => Cobamide coenzyme. ATP + Cob(I)alamin <=> Triphosphate + Cobamide coenzyme (R01492, EC 2.5.1.17). Catalysed by cob(I)alamin adenosyltransferase: THMA_1496.
  Cobinamide => Adenosyl cobinamide. ATP + Cobinamide <=> Triphosphate + Adenosyl cobinamide (R07268, EC 2.5.1.17). Catalysed by cob(I)alamin adenosyltransferase: THMA_1496.
